Organism: Petunia axillaris
Source: MapMan bin assignment (PLAZA 5.0)

Subgroup 1 (1):
Peaxi162Scf00434g00333

Subgroup 2 (6):
Peaxi162Scf00016g01521, Peaxi162Scf00259g00125, Peaxi162Scf00378g00417, Peaxi162Scf00285g00928, Peaxi162Scf00126g01226, Peaxi162Scf00286g00077

Subgroup 3 (4):
Peaxi162Scf00038g00727, Peaxi162Scf00646g00223, Peaxi162Scf00560g00129, Peaxi162Scf00576g00010

Subgroup 4 (19):
Peaxi162Scf00232g00118, Peaxi162Scf00001g03324, Peaxi162Scf00074g00819, Peaxi162Scf00225g00219, Peaxi162Scf00147g00075, Peaxi162Scf00119g00946, Peaxi162Scf00634g00028, Peaxi162Scf00981g00112, Peaxi162Scf00013g01026, Peaxi162Scf00130g00518, Peaxi162Scf00778g00009, Peaxi162Scf00071g00422, Peaxi162Scf00073g00013, Peaxi162Scf01086g00147, Peaxi162Scf00085g00531, Peaxi162Scf00000g00587, Peaxi162Scf00000g00841, Peaxi162Scf01414g00011, Peaxi162Scf00037g00328

Subgroup 5 (3):
Peaxi162Scf00620g00119, Peaxi162Scf00145g01216, Peaxi162Scf00021g01412

Subgroup 6 (3):
Peaxi162Scf00121g00417 Peaxi162Scf00454g00523 Peaxi162Scf00800g00017

Subgroup 7 (5):
Peaxi162Scf00836g00218 Peaxi162Scf00597g00827 Peaxi162Scf00072g00021 Peaxi162Scf00407g00069 Peaxi162Scf01023g00417

Subgroup 8 (1):
Peaxi162Scf00553g00220

Subgroup 9 (11):
Peaxi162Scf00474g00522, Peaxi162Scf01010g00017, Peaxi162Scf00799g00113, Peaxi162Scf00683g00135, Peaxi162Scf00016g00049, Peaxi162Scf00016g00239, Peaxi162Scf00051g01514, Peaxi162Scf00684g00131, Peaxi162Scf00003g00717, Peaxi162Scf00083g01124, Peaxi162Scf00287g00136

Subgroup 10 (2):
Peaxi162Scf00017g03028, Peaxi162Scf00939g00122

Subgroup 11 (4):
Peaxi162Scf00165g01213, Peaxi162Scf00319g00815, Peaxi162Scf00392g00731, Peaxi162Scf00444g00429

MapMan bin: Cytoskeleton organisation > microtubular network > Kinesin microtubule-based motor protein activities
Identifier: 20.1.3
Parent bin: Cytoskeleton organisation > microtubular network
Child terms with annotated genes: Cytoskeleton organisation > microtubular network > Kinesin microtubule-based motor protein activities > motor protein (Kinesin-1) (1); Cytoskeleton organisation > microtubular network > Kinesin microtubule-based motor protein activities > motor protein (Kinesin-12) (6); Cytoskeleton organisation > microtubular network > Kinesin microtubule-based motor protein activities > motor protein (Kinesin-13) (4); Cytoskeleton organisation > microtubular network > Kinesin microtubule-based motor protein activities > motor protein (Kinesin-14) (19); Cytoskeleton organisation > microtubular network > Kinesin microtubule-based motor protein activities > motor protein (Kinesin-U) (3); Cytoskeleton organisation > microtubular network > Kinesin microtubule-based motor protein activities > motor protein (Kinesin-4) (3); Cytoskeleton organisation > microtubular network > Kinesin microtubule-based motor protein activities > motor protein (Kinesin-5) (5); Cytoskeleton organisation > microtubular network > Kinesin microtubule-based motor protein activities > motor protein (Kinesin-6) (1); Cytoskeleton organisation > microtubular network > Kinesin microtubule-based motor protein activities > motor protein (Kinesin-7) (11); Cytoskeleton organisation > microtubular network > Kinesin microtubule-based motor protein activities > motor protein (Kinesin-8) (2); Cytoskeleton organisation > microtubular network > Kinesin microtubule-based motor protein activities > motor protein (Kinesin-10) (4)
